Molybdopterin biosynthesis in Phanerochaete carnosa HHB-10118-sp

Class: Cofactor biosynthesis. Proteins placed by automatic annotation (unreviewed entries).

Member: molybdopterin molybdotransferase (EC 2.10.1.1); molybdopterin adenylyltransferase (EC 2.7.7.75). Genes: PHACADRAFT_250679 (K5W7I4)
  adenylyl-molybdopterin + molybdate = Mo-molybdopterin + AMP + H(+) [RHEA:35047]
  molybdopterin + ATP + H(+) = adenylyl-molybdopterin + diphosphate [RHEA:31331]
Other members. Genes: PHACADRAFT_89938 (K5W2V5)
